Pathway: Pantothenate and CoA biosynthesis - Acinetobacter venetianus
KEGG pathway avz00770
Organism: Acinetobacter venetianus (Prokaryotes > Bacteria > other Gammaproteobacteria > Acinetobacter)
The steps and any description are KEGG's general ones. This genome's genes are matched to them by orthology.
Only part of this genome's gene assignments is listed here.
Class: Metabolism > Metabolism of cofactors and vitamins

Pantothenate biosynthesis, valine/L-aspartate => pantothenate (module M00119, complete in this genome)
1) L-Valine <=> 3-Methyl-2-oxobutanoic acid. L-Valine + 2-Oxoglutarate <=> 3-Methyl-2-oxobutanoic acid + L-Glutamate (R01214, EC 2.6.1.42). Catalysed by branched-chain amino acid aminotransferase: HWI77_02855.
2) 3-Methyl-2-oxobutanoic acid => 2-Dehydropantoate. 5,10-Methylenetetrahydrofolate + 3-Methyl-2-oxobutanoic acid + H2O <=> Tetrahydrofolate + 2-Dehydropantoate (R01226, EC 2.1.2.11). Catalysed by 3-methyl-2-oxobutanoate hydroxymethyltransferase: panB (HWI77_13960).
3) 2-Dehydropantoate <=> (R)-Pantoate. Reaction R02472.
4) New starting compound: L-Aspartate => beta-Alanine. L-Aspartate <=> beta-Alanine + CO2 (R00489, EC 4.1.1.11). Catalysed by aspartate 1-decarboxylase: HWI77_12885.
5) (R)-Pantoate + beta-Alanine => Pantothenate. Reaction R02473.

Coenzyme A biosynthesis, pantothenate => CoA (module M00120, complete in this genome)
1) Pantothenate => D-4'-Phosphopantothenate. Reaction R03018.
2) D-4'-Phosphopantothenate => (R)-4'-Phosphopantothenoyl-L-cysteine. CTP + D-4'-Phosphopantothenate + L-Cysteine <=> CMP + Diphosphate + (R)-4'-Phosphopantothenoyl-L-cysteine (R04231, EC 6.3.2.5). Catalysed by phosphopantothenoylcysteine decarboxylase / phosphopantothenate---cysteine ligase: coaBC (HWI77_14365).
3) (R)-4'-Phosphopantothenoyl-L-cysteine => Pantetheine 4'-phosphate. (R)-4'-Phosphopantothenoyl-L-cysteine <=> Pantetheine 4'-phosphate + CO2 (R03269, EC 4.1.1.36). Catalysed by phosphopantothenoylcysteine decarboxylase / phosphopantothenate---cysteine ligase: coaBC.
4) Pantetheine 4'-phosphate <=> Dephospho-CoA. ATP + Pantetheine 4'-phosphate <=> Diphosphate + Dephospho-CoA (R03035, EC 2.7.7.3). Catalysed by pantetheine-phosphate adenylyltransferase: coaD (HWI77_12795).
5) Dephospho-CoA => CoA. Reaction R00130.

Further reactions
  3-Aminopropanal => beta-Alanine. 3-Aminopropanal + NAD+ + H2O <=> beta-Alanine + NADH + H+ (R00904, EC 1.2.1.3). Catalysed by aldehyde dehydrogenase (NAD+): HWI77_11250.
  Pantetheine 4'-phosphate <=> Dephospho-CoA. Dephospho-CoA + H2O <=> Pantetheine 4'-phosphate + AMP (R03036, EC 3.6.1.9). Catalysed by nucleoside triphosphate diphosphatase: mazG (HWI77_13980).
  Pyruvate => (S)-2-Acetolactate. (S)-2-Acetolactate + CO2 <=> 2 Pyruvate (R00226, EC 2.2.1.6). Catalysed by acetolactate synthase I/II/III large subunit: HWI77_10995, HWI77_14245, alsS (HWI77_19050); acetolactate synthase I/III small subunit: ilvN (HWI77_14240).
  (S)-2-Acetolactate => (R)-2,3-Dihydroxy-3-methylbutanoate. (R)-2,3-Dihydroxy-3-methylbutanoate + NADP+ <=> (S)-2-Acetolactate + NADPH + H+ (R04439, EC 1.1.1.86). Catalysed by ketol-acid reductoisomerase: ilvC (HWI77_14235).
  (R)-2,3-Dihydroxy-3-methylbutanoate => 3-Methyl-2-oxobutanoic acid. (R)-2,3-Dihydroxy-3-methylbutanoate <=> 3-Methyl-2-oxobutanoic acid + H2O (R04441, EC 4.2.1.9). Catalysed by dihydroxy-acid dehydratase: ilvD (HWI77_00140).

Modules complete in this genome
  Valine/isoleucine biosynthesis, pyruvate => valine / 2-oxobutanoate => isoleucine (M00019)
  Pantothenate biosynthesis, valine/L-aspartate => pantothenate (M00119)
  Coenzyme A biosynthesis, pantothenate => CoA (M00120)
